# F7FDQ5
Organism: Rattus norvegicus (translated from human by orthology)
Evidence: text mining, prediction, high-throughput screens or automatic expansion of pathway diagrams; not curated as such by hand
Identifier: F7FDQ5

Text-mined or predicted regulation:
Transcription factors without a cited paper, each regulates transcription of F7FDQ5: E2f4 [PAZAR, DoRothEA confidence D]; Egr1 [ENCODE-proximal]